Pathway: Cationic antimicrobial peptide (CAMP) resistance - Burkholderia sp. YI23
KEGG pathway byi01503
Organism: Burkholderia sp. YI23 (Prokaryotes > Bacteria > Betaproteobacteria > Burkholderia)
Derived from the reference map by orthology, which does not show that the pathway is active here.
Class: Human Diseases > Drug resistance: antimicrobial

Cationic antimicrobial peptides (CAMPs) play an important role in host defense against microbial infection and are key components of the innate immune response. These are found among all classes of life ranging from prokaryotes to humans. In addition to the natural peptides, thousands of synthetic variants have been produced. CAMPs weaken the integrity of the bacterial inner and outer membranes and subsequently kill bacterial cells. On the other hand, bacteria have developed a number of mechanisms against CAMPs. These resistance mechanisms include decreased affinity to CAMPs by substitution of anionic cell surface constituents with cationic molecules; biosynthesis and crosslinking of cell envelope components; external trapping mechanisms that bind or neutralize the CAMPs by direct secretion of proteins, or the release of CAMPs binding molecules from the host cell surface; membrane efflux pumps; and production of peptidases.

Interactions and regulation (reference wiring, genes placed by orthology):
* BYI23_A004860 [acrA] group (BYI23_A004860 [acrA], BYI23_A004890 [acrA], BYI23_D002830 [acrA], BYI23_B001830 [acrA]) binds BYI23_A004870 [acrB]/BYI23_A004900 [acrB]/BYI23_D002820 [acrB].
* The complex of BYI23_A004860 [acrA] group + BYI23_A004870 [acrB]/BYI23_A004900 [acrB]/BYI23_D002820 [acrB] binds tolC.
* BYI23_A010710 [lpxA] activates KDO2-lipid A.

Genes:
* BYI23_A011800: glycosyl transferase family 2 [K10012; EC 2.4.2.53]
* BYI23_A011770: polysaccharide deacetylase [K13014; EC 3.5.1.-]
* BYI23_A021460: N-acetylmuramoyl-L-alanine amidase [K01448; EC 3.5.1.28]
* BYI23_A018980: protease Do [K04771; EC 3.4.21.107]
* BYI23_A004790: protease Do [K04771; EC 3.4.21.107]
* dsbA (BYI23_E003370): periplasmic disulfide oxidoreductase,DsbA type [K03673; EC 1.8.4.15]
* BYI23_A001290: DSBA oxidoreductase [K03673; EC 1.8.4.15]
* BYI23_A017360: peptidyl-prolyl cis-trans isomerase cyclophilin type [K03767; EC 5.2.1.8]
* BYI23_A004860: efflux transporter, RND family, MFP subunit [K03585]
* BYI23_A004890: efflux transporter, RND family, MFP subunit [K03585]
* BYI23_D002830: RND family efflux transporter MFP subunit [K03585]
* BYI23_B001830: efflux transporter, RND family, MFP subunit [K03585]
* BYI23_A004870: transporter, hydrophobe/amphiphile efflux-1 (HAE1) family [K18138]
* BYI23_A004900: transporter, hydrophobe/amphiphile efflux-1 (HAE1) family [K18138]
* BYI23_D002820: hydrophobe/amphiphile efflux-1 (HAE1) family protein [K18138]
* tolC (BYI23_B008190): TolC family type I secretion outer membrane protein [K12340]
* BYI23_A010710: UDP-N-acetylglucosamine acyltransferase [K00677; EC 2.3.1.129]
* BYI23_B006590: hypothetical protein [K14205; EC 2.3.2.3]
